A KEGG organism pathway
Organism: Dictyostelium discoideum (cellular slime mold) (Eukaryotes > Protists > Amoebozoa > Dictyostelia)
Projected from a reference pathway through KEGG orthologs, so not all of it need apply to this organism.

[Reactions]
GM1 => GM2. GM1 + H2O <=> GM2 + D-Galactose (R06010, EC 3.2.1.23). Catalysed by beta-galactosidase: glb1 (DDB_G0290217).
GM2 => GM3. GM2 + H2O <=> GM3 + N-Acetyl-D-galactosamine (R06004, EC 3.2.1.52). Catalysed by hexosaminidase: nagB (DDB_G0282539), nagA (DDB_G0287033), nagD (DDB_G0287659).

[Other genes on the map]
DDB_G0278059: hypothetical protein [K03372; EC 2.3.1.-]

[Compounds on the reference map, across all species]
Lactosylceramide; GM3; GM2; GM1; GD1a; GT1a; GD3; GD2; GD1b; GT1b; GQ1b; GT3; GT2; GT1c; GQ1c; GP1c; GA2; Asialo-GM1; GM1b; GD1c; GD1a; GT1aalpha; GQ1balpha; GM2alpha; GM1alpha; GD1beta; Fucosyl-GM1; N-Acetylgalactosaminyl GM1b; N-Acetylgalactosaminyl GD1a; 9-O-Acetylated GD3; 9-O-Acetylated GT3

Name of this pathway: Glycosphingolipid biosynthesis - ganglio series - Dictyostelium discoideum (cellular slime mold)
KEGG pathway ddi00604
Class: Metabolism > Glycan biosynthesis and metabolism
